One subsystem of EMBL GEMs Cellvibrio japonicus Ueda107, a genome-scale metabolic model of Cellvibrio japonicus Ueda107: 40 reactions and 22 genes.
The model file names no subsystems; reactions are grouped by the subsystem or pathway that their identifiers have in BiGG, VMH, KEGG or MetaCyc, so a group may be only a fragment of its pathway.

1. 3-deoxy -D-manno-octulosonic -acid 8-phosphate synthase, EC 2.5.1.55
   D-Arabinose 5-phosphate + H2O + Phosphoenolpyruvate -> 3-Deoxy-D-manno-octulosonate 8-phosphate + Phosphate  (cytosol)
   Genes: WP_012487826.1

2. 3-deoxy-manno-octulosonate-8-phosphatase, EC 3.1.3.45
   H2O + 3-Deoxy-D-manno-octulosonate 8-phosphate -> 3-Deoxy-D-manno-2-octulosonate + Phosphate  (cytosol)
   Genes: WP_012488395.1

3. 3-deoxy-manno-octulosonate cytidylyltransferase, EC 2.7.7.38
   CTP + 3-Deoxy-D-manno-2-octulosonate -> CMP-3-deoxy-D-manno-octulosonate + Diphosphate  (cytosol)
   Genes: WP_012487402.1

4. 3-deoxy-D-manno-octulosonic acid transferase, EC 2.4.99.12
   CMP-3-deoxy-D-manno-octulosonate + 2,3,2'3'-Tetrakis(beta-hydroxymyristoyl)-D-glucosaminyl-1,6-beta-D-glucosamine 1,4'-bisphosphate -> CMP + H+ + KDO-lipid IV(A)  (cytosol)
   Genes: WP_012488500.1

5. 3-deoxy-D-manno-octulosonic acid transferase, EC 2.4.99.13
   CMP-3-deoxy-D-manno-octulosonate + KDO-lipid IV(A) -> CMP + H+ + KDO(2)-lipid IV(A)  (cytosol)
   Genes: WP_012488500.1

6. Endotoxin Synthesis (lauroyl transferase), EC 2.3.1.241
   Dodecanoyl-ACP (n-C12:0ACP) + KDO(2)-lipid IV(A) -> Acyl carrier protein + KDO(2)-lipid IV(A) with laurate  (cytosol)
   Genes: WP_012487049.1

7. UDP-N-acetylglucosamine acyltransferase, EC 2.3.1.129
   (R)-3-Hydroxytetradecanoyl-[acyl-carrier protein] + UDP-N-acetyl-D-glucosamine <-> Acyl carrier protein + UDP-3-O-(3-hydroxytetradecanoyl)-N-acetylglucosamine  (cytosol)
   Genes: WP_012486772.1 or (WP_012486772.1 and WP_012487300.1)

8. UDP-3-O-acetylglucosamine deacetylase, EC 3.5.1.108
   H2O + UDP-3-O-(3-hydroxytetradecanoyl)-N-acetylglucosamine -> Acetate + UDP-3-O-(3-hydroxytetradecanoyl)-D-glucosamine  (cytosol)
   Genes: WP_012488505.1

9. UDP-3-O-(3-hydroxymyristoyl)glucosamine acyltransferase, EC 2.3.1.191
   (R)-3-Hydroxytetradecanoyl-[acyl-carrier protein] + UDP-3-O-(3-hydroxytetradecanoyl)-D-glucosamine -> Acyl carrier protein + H+ + UDP-2,3-bis(3-hydroxytetradecanoyl)glucosamine  (cytosol)
   Genes: WP_012486770.1

10. Lipid A disaccaride synthase, EC 2.4.1.182
   2,3-Bis(3-hydroxytetradecanoyl)-beta-D-glucosaminyl 1-phosphate + UDP-2,3-bis(3-hydroxytetradecanoyl)glucosamine -> H+ + Lipid A Disaccharide + UDP  (cytosol)
   Genes: WP_012486773.1

11. Tetraacyldisaccharide 4'kinase, EC 2.7.1.130
   ATP + Lipid A Disaccharide -> ADP + H+ + 2,3,2'3'-Tetrakis(beta-hydroxymyristoyl)-D-glucosaminyl-1,6-beta-D-glucosamine 1,4'-bisphosphate  (cytosol)
   Genes: WP_012487401.1

12. UDP-sugar hydrolase, EC 3.6.1.54
   H2O + UDP-2,3-bis(3-hydroxytetradecanoyl)glucosamine -> 2 H+ + 2,3-Bis(3-hydroxytetradecanoyl)-beta-D-glucosaminyl 1-phosphate + UMP  (cytosol)
   Genes: WP_012487604.1

13. Endotoxin Synthesis (myristoyl transferase), EC 2.3.1.243
   KDO(2)-lipid IV(A) with laurate + Myristoyl-ACP (n-C14:0ACP) -> Acyl carrier protein + KDO(2)-lipid (A)  (cytosol)

14. Heptosyltransferase I (LPS core synthesis), EC 2.4
   ADP-L-glycero-D-manno-heptose + KDO(2)-lipid (A) -> ADP + H+ + Heptosyl-kdo2-lipidA  (cytosol)
   Genes: WP_012487004.1

15. Heptosyltransferase II (LPS core synthesis), EC 2
   ADP-L-glycero-D-manno-heptose + Heptosyl-kdo2-lipidA -> ADP + H+ + Heptosyl-heptosyl-kdo2-lipidA  (cytosol)
   Genes: WP_012486182.1

16. LPS heptose kinase I (LPS core synthesis)
   ATP + Heptosyl-heptosyl-kdo2-lipidA -> ADP + H+ + Phospho-heptosyl-heptosyl-kdo2-lipidA  (cytosol)
   Genes: WP_012486183.1

17. Heptosyltransferase III (LPS core synthesis)
   ADP-L-glycero-D-manno-heptose + Phospho-heptosyl-heptosyl-kdo2-lipidA -> ADP + H+ + Heptosyl-phospho-heptosyl-heptosyl-kdo2-lipidA  (cytosol)

18. LPS heptose kinase II (LPS core synthesis)
   ATP + Heptosyl-phospho-heptosyl-heptosyl-kdo2-lipidA -> ADP + H+ + Phospho-heptosyl-phospho-heptosyl-heptosyl-kdo2-lipidA  (cytosol)

19. 3-deoxy-D-manno-octulosonic acid transferase III (LPS core biosynthesis)
   CMP-3-deoxy-D-manno-octulosonate + Phospho-heptosyl-phospho-heptosyl-heptosyl-kdo2-lipidA -> CMP + H+ + Kdo-phospho-heptosyl-phospho-heptosyl-heptosyl-kdo2-lipidA  (cytosol)

20. Rhamnosyltransferase I (LPS core biosynthesis)
   DTDP-L-rhamnose + Kdo-phospho-heptosyl-phospho-heptosyl-heptosyl-kdo2-lipidA -> DTDP + H+ + Inner core oligosaccharide lipid A (E coli)  (cytosol)

21. Glucosyltransferase I (LPS core synthesis)
   Inner core oligosaccharide lipid A (E coli) + UDPglucose -> Glucosyl-inner core oligosaccharide lipid A + H+ + UDP  (cytosol)
   Genes: WP_012486184.1

22. Galactosyltransferase I (LPS core synthesis)
   Glucosyl-inner core oligosaccharide lipid A + UDPglucose -> Galactosyl-glucosyl-inner core oligosaccharide lipid A + H+ + UDP  (cytosol)

23. Glucosyltransferase II (LPS core synthesis)
   Galactosyl-glucosyl-inner core oligosaccharide lipid A + UDPglucose -> Glucosyl-galactosyl-glucosyl-inner core oligosaccharide lipid A + H+ + UDP  (cytosol)

24. Glucosyltransferase III (LPS core synthesis)
   Glucosyl-galactosyl-glucosyl-inner core oligosaccharide lipid A + UDPglucose -> Glucosyl-glucosyl-galactosyl-glucosyl-inner core oligosaccharide lipid A + H+ + UDP  (cytosol)

25. Heptosyltransferase IV (LPS core synthesis), EC 2.4.1.56
   ADP-L-glycero-D-manno-heptose + Glucosyl-glucosyl-galactosyl-glucosyl-inner core oligosaccharide lipid A -> ADP + Core oligosaccharide lipid A + H+  (cytosol)

26. Core oligosaccharide lipid A transport via ABC system (periplasm)
   ATP [cytosol] + Core oligosaccharide lipid A [cytosol] + H2O [cytosol] -> ADP [cytosol] + H+ [cytosol] + Phosphate [cytosol] + Core oligosaccharide lipid A [periplasm]
   Genes: WP_012487912.1

27. Core oligosaccharide lipid A transport via vector (periplasm to extracellular)
   Core oligosaccharide lipid A [periplasm] -> Core oligosaccharide lipid A [extracellular space]

28. Lipid A transport via ABC system (periplasm)
   ATP [cytosol] + H2O [cytosol] + KDO(2)-lipid (A) [cytosol] -> ADP [cytosol] + H+ [cytosol] + Phosphate [cytosol] + KDO(2)-lipid (A) [periplasm]
   Genes: WP_012487912.1

29. Phosphoethanolamine transferase (c-C16:1)
   KDO(2)-lipid (A) + Phosphatidylethanolamine (dihexadec-9enoyl, n-C16:1) -> 1,2-Diacyl-sn-glycerol (dihexadec-9-enoyl, n-C16:1) + Phosphoethanolamine KDO(2)-lipid (A)  (periplasm)
   Genes: WP_012486594.1

30. Phosphoethanolamine lipid A transport via vector (periplasm to extracellular)
   Phosphoethanolamine KDO(2)-lipid (A) [periplasm] -> Phosphoethanolamine KDO(2)-lipid (A) [extracellular space]

31. Phosphoethanolamine transferase (c-C16:1)
   KDO(2)-lipid (A) + Phosphatidylethanolamine (dioctadec-11-enoyl, n-C18:1) -> 1,2-Diacyl-sn-glycerol (dioctadec-11-enoyl, n-C18:1) + Phosphoethanolamine KDO(2)-lipid (A)  (periplasm)
   Genes: WP_012486594.1

32. Endotoxin Synthesis (palmitoleoyl ACP)
   Cis-hexadec-9-enoyl-[acyl-carrier protein] (n-C16:1) + KDO(2)-lipid IV(A) -> Acyl carrier protein + KDO(2)-lipid IV(A) with palmitoleoyl  (cytosol)
   Genes: WP_012487049.1

33. Endotoxin Synthesis (myristoyl transferase)
   KDO(2)-lipid IV(A) with palmitoleoyl + Myristoyl-ACP (n-C14:0ACP) -> Acyl carrier protein + Cold adapted KDO(2)-lipid (A)  (cytosol)

34. Lipid (cold) A transport via ABC system (periplasm)
   ATP [cytosol] + H2O [cytosol] + Cold adapted KDO(2)-lipid (A) [cytosol] -> ADP [cytosol] + H+ [cytosol] + Phosphate [cytosol] + Cold adapted KDO(2)-lipid (A) [periplasm]
   Genes: WP_012487912.1

35. Cold lipid A transport via vector (periplasm to extracellular)
   Cold adapted KDO(2)-lipid (A) [periplasm] -> Cold adapted KDO(2)-lipid (A) [extracellular space]

36. Sedoheptulose 7-phosphate isomerase, EC 5.3.1.28
   Sedoheptulose 7-phosphate -> D-Glycero-D-manno-heptose 7-phosphate  (cytosol)
   Genes: WP_012486573.1 or WP_041550905.1

37. D-glycero-D-manno-heptose 7-phosphate kinase
   ATP + D-Glycero-D-manno-heptose 7-phosphate -> ADP + D-Glycero-D-manno-heptose 1,7-bisphosphate + H+  (cytosol)
   Genes: WP_012486189.1 or WP_012486756.1

38. D-glycero-D-manno-heptose 1,7-bisphosphate phosphatase
   D-Glycero-D-manno-heptose 1,7-bisphosphate + H2O -> D-Glycero-D-manno-heptose 1-phosphate + Phosphate  (cytosol)

39. D-glycero-D-manno-hepose 1-phosphate adenyltransferase, EC 2.7.7.70
   ATP + D-Glycero-D-manno-heptose 1-phosphate + H+ -> ADP-D-glycero-D-manno-heptose + Diphosphate  (cytosol)
   Genes: WP_012486189.1 or WP_012486756.1

40. ADP-D-glycero-D-manno-heptose epimerase, EC 5.1.3.20
   ADP-D-glycero-D-manno-heptose -> ADP-L-glycero-D-manno-heptose  (cytosol)

Genes: WP_012487912.1, WP_012487049.1, WP_012486184.1, WP_012486189.1, WP_012486756.1, WP_012486183.1, WP_012487004.1, WP_012486182.1, WP_012487402.1, WP_012488395.1, WP_012487826.1, WP_012486773.1, WP_012488500.1, WP_012486594.1, WP_012486573.1, WP_041550905.1, WP_012487401.1, WP_012486770.1, WP_012486772.1, WP_012487300.1, WP_012488505.1, WP_012487604.1

Subsystem: Lipopolysaccharide Biosynthesis / Recycling